Selenocysteinyl-tRNA(Sec) biosynthesis in Tissierella creatinophila DSM 6911

Class: Aminoacyl-tRNA biosynthesis. Proteins placed by automatic annotation (unreviewed entries).

Sub-pathway: L-seryl-tRNA(Sec) from L-serine and tRNA(Sec)
Step 1 of 1: serine--tRNA ligase (EC 6.1.1.11). Genes: serS (TICRE_05520, A0A1U7M861)
  tRNA(Sec) + L-serine + ATP = L-seryl-tRNA(Sec) + AMP + diphosphate + H(+) [RHEA:42580]
  tRNA(Ser) + L-serine + ATP = L-seryl-tRNA(Ser) + AMP + diphosphate + H(+) [RHEA:12292]

Sub-pathway: selenocysteinyl-tRNA(Sec) from L-seryl-tRNA(Sec) (bacterial route)
Step 1 of 1: L-seryl-tRNA(Sec) selenium transferase (EC 2.9.1.1). Genes: selA (TICRE_06850, A0A1U7M7T5)
  L-seryl-tRNA(Sec) + selenophosphate + H(+) = L-selenocysteinyl-tRNA(Sec) + phosphate [RHEA:22728]
